Heme O biosynthesis in Corynebacterium haematomassiliense

Class: Porphyrin-containing compound metabolism. Proteins placed by automatic annotation (unreviewed entries).

Sub-pathway: heme O from protoheme
Step 1 of 1: heme o synthase (EC 2.5.1.141). Genes: ctaB (H0193_02865, A0A7W2I357)
  heme b + (2E,6E)-farnesyl diphosphate + H2O = Fe(II)-heme o + diphosphate [RHEA:28070]
